Pyruvate metabolism - Kangiella geojedonensis
KEGG pathway kge00620
Organism: Kangiella geojedonensis (Prokaryotes > Bacteria > other Gammaproteobacteria > Kangiella)
Genes are placed on KEGG's reference pathway by orthology. The organism may not use every step.
Class: Metabolism > Carbohydrate metabolism

Pyruvate oxidation, pyruvate => acetyl-CoA (module M00307, complete in this genome):
1. Pyruvate + Thiamin diphosphate => 2-(alpha-Hydroxyethyl)thiamine diphosphate. Pyruvate + Thiamin diphosphate <=> 2-(alpha-Hydroxyethyl)thiamine diphosphate + CO2 (R00014, EC 1.2.4.1). Catalysed by pyruvate dehydrogenase E1 component: TQ33_1677.
2. 2-(alpha-Hydroxyethyl)thiamine diphosphate + Enzyme N6-(lipoyl)lysine <=> [Dihydrolipoyllysine-residue acetyltransferase] S-acetyldihydrolipoyllysine + Thiamin diphosphate (R03270, EC 1.2.4.1). Catalysed by pyruvate dehydrogenase E1 component: TQ33_1677.
3. [Dihydrolipoyllysine-residue acetyltransferase] S-acetyldihydrolipoyllysine <=> Acetyl-CoA + Enzyme N6-(dihydrolipoyl)lysine. Acetyl-CoA + Enzyme N6-(dihydrolipoyl)lysine <=> CoA + [Dihydrolipoyllysine-residue acetyltransferase] S-acetyldihydrolipoyllysine (R02569, EC 2.3.1.12). Catalysed by pyruvate dehydrogenase E2 component (dihydrolipoyllysine-residue acetyltransferase): TQ33_1676.
Alternative to steps 1-3: Pyruvate => Acetyl-CoA. Pyruvate + CoA + NAD+ <=> Acetyl-CoA + CO2 + NADH + H+ (R00209, EC 1.2.1.104). Catalysed by pyruvate dehydrogenase E1 component: TQ33_1677; dihydrolipoyl dehydrogenase: TQ33_1675; pyruvate dehydrogenase E2 component (dihydrolipoyllysine-residue acetyltransferase): TQ33_1676.
4. Enzyme N6-(dihydrolipoyl)lysine <=> Enzyme N6-(lipoyl)lysine. Enzyme N6-(dihydrolipoyl)lysine + NAD+ <=> Enzyme N6-(lipoyl)lysine + NADH + H+ (R07618, EC 1.8.1.4). Catalysed by dihydrolipoyl dehydrogenase: TQ33_1675.

Further reactions:
Oxaloacetate <=> (S)-Malate. (S)-Malate + NAD+ <=> Oxaloacetate + NADH + H+ (R00342, EC 1.1.1.37). Catalysed by malate dehydrogenase: TQ33_0150.
Pyruvate <=> Phosphoenolpyruvate. ATP + Pyruvate + H2O <=> AMP + Phosphoenolpyruvate + Orthophosphate (R00199, EC 2.7.9.2). Catalysed by pyruvate, water dikinase: TQ33_1146.
Phosphoenolpyruvate => Pyruvate. ATP + Pyruvate <=> ADP + Phosphoenolpyruvate (R00200, EC 2.7.1.40). Catalysed by pyruvate kinase: TQ33_0884.
Acetate <=> Acetyl adenylate. ATP + Acetate <=> Diphosphate + Acetyl adenylate (R00316, EC 6.2.1.1). Catalysed by acetyl-CoA synthetase: TQ33_2011, TQ33_0881.
Acetyl adenylate <=> Acetyl-CoA. Acetyl adenylate + CoA <=> AMP + Acetyl-CoA (R00236, EC 6.2.1.1). Catalysed by acetyl-CoA synthetase: TQ33_2011, TQ33_0881.
Acetyl-CoA => Acetoacetyl-CoA. 2 Acetyl-CoA <=> CoA + Acetoacetyl-CoA (R00238, EC 2.3.1.9). Catalysed by acetyl-CoA C-acetyltransferase: TQ33_1248.
(S)-Malate <=> Pyruvate. (S)-Malate + NAD+ <=> Pyruvate + CO2 + NADH + H+ (R00214, EC 1.1.1.38). Catalysed by malate dehydrogenase (oxaloacetate-decarboxylating): TQ33_0174.
Acetyl-CoA => Malonyl-CoA. ATP + Acetyl-CoA + HCO3- <=> ADP + Orthophosphate + Malonyl-CoA (R00742, EC 6.4.1.2). Catalysed by acetyl-CoA carboxylase, biotin carboxylase subunit: TQ33_2099; acetyl-CoA carboxylase carboxyl transferase subunit beta: TQ33_0966; acetyl-CoA carboxylase biotin carboxyl carrier protein: TQ33_2098.
Acetyl-CoA => alpha-Isopropylmalate. alpha-Isopropylmalate + CoA <=> Acetyl-CoA + 3-Methyl-2-oxobutanoic acid + H2O (R01213, EC 2.3.3.13). Catalysed by 2-isopropylmalate synthase: TQ33_0649, TQ33_0232.
Oxaloacetate <=> Phosphoenolpyruvate. ATP + Oxaloacetate <=> ADP + Phosphoenolpyruvate + CO2 (R00341, EC 4.1.1.49). Catalysed by phosphoenolpyruvate carboxykinase (ATP): TQ33_1351.
Phosphoenolpyruvate => Pyruvate. Nucleoside triphosphate + Pyruvate <=> NDP + Phosphoenolpyruvate (R02320, EC 2.7.1.40). Catalysed by pyruvate kinase: TQ33_0884.
(S)-Malate <=> Fumarate. (S)-Malate <=> Fumarate + H2O (R01082, EC 4.2.1.2). Catalysed by fumarate hydratase, class I: TQ33_0828; fumarate hydratase, class II: TQ33_0678.
Ethanol <=> Acetaldehyde. Ethanol + NADP+ <=> Acetaldehyde + NADPH + H+ (R00746, EC 1.1.1.2). Catalysed by alcohol dehydrogenase (NADP+): TQ33_1154.
Ethanol <=> Acetaldehyde. Ethanol + NAD+ <=> Acetaldehyde + NADH + H+ (R00754, EC 1.1.1.1). Catalysed by S-(hydroxymethyl)glutathione dehydrogenase / alcohol dehydrogenase: TQ33_0996.

Modules complete in this genome:
Pyruvate oxidation, pyruvate => acetyl-CoA (M00307)
